A KEGG organism pathway
Organism: Bacillus licheniformis ATCC 14580 (Prokaryotes > Bacteria > Bacilli > Bacillus)
Derived from the reference map by orthology, which does not show that the pathway is active here.

[Reaction sequence 1]
1. L-Aspartate => 4-Phospho-L-aspartate. ATP + L-Aspartate <=> ADP + 4-Phospho-L-aspartate (R00480, EC 2.7.2.4). Catalysed by aspartate kinase: lysC (BL00324), yclM (BL01851), dapG (BL01209).
2. 4-Phospho-L-aspartate => L-Aspartate 4-semialdehyde. L-Aspartate 4-semialdehyde + Orthophosphate + NADP+ <=> 4-Phospho-L-aspartate + NADPH + H+ (R02291, EC 1.2.1.11). Catalysed by aspartate-semialdehyde dehydrogenase: asd (BL01210).
3. L-Aspartate 4-semialdehyde => (2S,4S)-4-Hydroxy-2,3,4,5-tetrahydrodipicolinate. L-Aspartate 4-semialdehyde + Pyruvate <=> (2S,4S)-4-Hydroxy-2,3,4,5-tetrahydrodipicolinate + H2O (R10147, EC 4.3.3.7). Catalysed by 4-hydroxy-tetrahydrodipicolinate synthase: dapA (BL01208), BL03431, BL00719.
4. (2S,4S)-4-Hydroxy-2,3,4,5-tetrahydrodipicolinate => 2,3,4,5-Tetrahydrodipicolinate. 2,3,4,5-Tetrahydrodipicolinate + NAD+ + H2O <=> (2S,4S)-4-Hydroxy-2,3,4,5-tetrahydrodipicolinate + NADH + H+ (R04198, EC 1.17.1.8). Catalysed by 4-hydroxy-tetrahydrodipicolinate reductase: dapB (BL02758). Alternatively: 2,3,4,5-Tetrahydrodipicolinate + NADP+ + H2O <=> (2S,4S)-4-Hydroxy-2,3,4,5-tetrahydrodipicolinate + NADPH + H+ (R04199, EC 1.17.1.8). Catalysed by 4-hydroxy-tetrahydrodipicolinate reductase: dapB.
5. 2,3,4,5-Tetrahydrodipicolinate => N-Acetyl-L-2-amino-6-oxopimelate. 2,3,4,5-Tetrahydrodipicolinate + Acetyl-CoA + H2O <=> N-Acetyl-L-2-amino-6-oxopimelate + CoA (R04364, EC 2.3.1.89). Catalysed by tetrahydrodipicolinate N-acetyltransferase: ykuQ (BL03591).
6. N-Acetyl-L-2-amino-6-oxopimelate => N6-Acetyl-LL-2,6-diaminoheptanedioate. N6-Acetyl-LL-2,6-diaminoheptanedioate + 2-Oxoglutarate <=> N-Acetyl-L-2-amino-6-oxopimelate + L-Glutamate (R04467, EC 2.6.1.-). Catalysed by aminotransferase: patA (BL03647).
7. N6-Acetyl-LL-2,6-diaminoheptanedioate <=> LL-2,6-Diaminoheptanedioate. N6-Acetyl-LL-2,6-diaminoheptanedioate + H2O <=> Acetate + LL-2,6-Diaminoheptanedioate (R02733, EC 3.5.1.47). Catalysed by N-acetyldiaminopimelate deacetylase: ykuR (BL05143).
8. LL-2,6-Diaminoheptanedioate <=> meso-2,6-Diaminoheptanedioate (R02735, EC 5.1.1.7). Catalysed by diaminopimelate epimerase: dapF (BL03150).
9. meso-2,6-Diaminoheptanedioate => L-Lysine. meso-2,6-Diaminoheptanedioate <=> L-Lysine + CO2 (R00451, EC 4.1.1.20). Catalysed by diaminopimelate decarboxylase: lysA (BL03275).

[Reaction sequence 2 (genes listed for only part of it)]
1. L-Aspartate => 4-Phospho-L-aspartate. Reaction R00480 (lysC, yclM, dapG), as in step 1 of reaction sequence 1.
2. 4-Phospho-L-aspartate => L-Aspartate 4-semialdehyde. Reaction R02291 (asd), as in step 2 of reaction sequence 1.
3. L-Aspartate 4-semialdehyde => (2S,4S)-4-Hydroxy-2,3,4,5-tetrahydrodipicolinate. Reaction R10147 (dapA, BL03431, BL00719), as in step 3 of reaction sequence 1.
4. (2S,4S)-4-Hydroxy-2,3,4,5-tetrahydrodipicolinate => 2,3,4,5-Tetrahydrodipicolinate. Reaction R04198 (dapB), as in step 4 of reaction sequence 1. Alternatively: Reaction R04199 (dapB), as in step 4 of reaction sequence 1.
5. 2,3,4,5-Tetrahydrodipicolinate => N-Succinyl-2-L-amino-6-oxoheptanedioate. Reaction R04365. No gene is listed for this step.
6. N-Succinyl-2-L-amino-6-oxoheptanedioate <=> N-Succinyl-LL-2,6-diaminoheptanedioate. N-Succinyl-LL-2,6-diaminoheptanedioate + 2-Oxoglutarate <=> N-Succinyl-2-L-amino-6-oxoheptanedioate + L-Glutamate (R04475, EC 2.6.1.17). Catalysed by acetylornithine/N-succinyldiaminopimelate aminotransferase: argD (BL03244).
7. N-Succinyl-LL-2,6-diaminoheptanedioate => LL-2,6-Diaminoheptanedioate. N-Succinyl-LL-2,6-diaminoheptanedioate + H2O <=> Succinate + LL-2,6-Diaminoheptanedioate (R02734, EC 3.5.1.18). Catalysed by succinyl-diaminopimelate desuccinylase: ytjP (BL00035).
8. LL-2,6-Diaminoheptanedioate <=> meso-2,6-Diaminoheptanedioate. Reaction R02735 (dapF), as in step 8 of reaction sequence 1.
9. meso-2,6-Diaminoheptanedioate => L-Lysine. Reaction R00451 (lysA), as in step 9 of reaction sequence 1.

[Further reactions]
meso-2,6-Diaminoheptanedioate => UDP-N-acetylmuramoyl-L-alanyl-gamma-D-glutamyl-meso-2,6-diaminopimelate. ATP + UDP-N-acetylmuramoyl-L-alanyl-D-glutamate + meso-2,6-Diaminoheptanedioate <=> ADP + Orthophosphate + UDP-N-acetylmuramoyl-L-alanyl-gamma-D-glutamyl-meso-2,6-diaminopimelate (R02788, EC 6.3.2.13). Catalysed by UDP-N-acetylmuramoyl-L-alanyl-D-glutamate--2,6-diaminopimelate ligase: murE (BL02239).
UDP-N-acetylmuramoyl-L-alanyl-gamma-D-glutamyl-meso-2,6-diaminopimelate => UDP-N-acetylmuramoyl-L-alanyl-D-glutamyl-6-carboxy-L-lysyl-D-alanyl-D-alanine. ATP + UDP-N-acetylmuramoyl-L-alanyl-gamma-D-glutamyl-meso-2,6-diaminopimelate + D-Alanyl-D-alanine <=> ADP + Orthophosphate + UDP-N-acetylmuramoyl-L-alanyl-D-glutamyl-6-carboxy-L-lysyl-D-alanyl-D-alanine (R04617, EC 6.3.2.10). Catalysed by UDP-N-acetylmuramoyl-tripeptide--D-alanyl-D-alanine ligase: murF (BL02194).
L-Homoserine <=> L-Aspartate 4-semialdehyde. L-Homoserine + NAD+ <=> L-Aspartate 4-semialdehyde + NADH + H+ (R01773, EC 1.1.1.3). Catalysed by homoserine dehydrogenase: hom (BL02137).
L-Homoserine <=> L-Aspartate 4-semialdehyde. L-Homoserine + NADP+ <=> L-Aspartate 4-semialdehyde + NADPH + H+ (R01775, EC 1.1.1.3). Catalysed by homoserine dehydrogenase: hom.

[Compounds on the reference map, across all species]
Acetyl-CoA; 2-Oxoglutarate; L-Lysine; L-Aspartate; L-Homoserine; 2-Oxoadipate; L-Aspartate 4-semialdehyde; N6-(L-1,3-Dicarboxypropyl)-L-lysine; LL-2,6-Diaminoheptanedioate; meso-2,6-Diaminoheptanedioate; L-2-Aminoadipate; (R)-2-Hydroxybutane-1,2,4-tricarboxylate; 4-Phospho-L-aspartate; L-2-Amino-6-oxoheptanedioate; 2,3,4,5-Tetrahydrodipicolinate; (Z)-But-1-ene-1,2,4-tricarboxylate; L-2-Aminoadipate 6-semialdehyde; N6-Acetyl-LL-2,6-diaminoheptanedioate; N-Succinyl-LL-2,6-diaminoheptanedioate; N-Succinyl-2-L-amino-6-oxoheptanedioate; UDP-N-acetylmuramoyl-L-alanyl-gamma-D-glutamyl-meso-2,6-diaminopimelate; UDP-N-acetylmuramoyl-L-alanyl-D-glutamyl-6-carboxy-L-lysyl-D-alanyl-D-alanine; alpha-Aminoadipoyl-S-acyl enzyme; N-Acetyl-L-2-amino-6-oxopimelate; L-2-Aminoadipate adenylate; Homoisocitrate; L-Pyrrolysine; LysW-gamma-L-alpha-aminoadipate; LysW-gamma-L-alpha-aminoadipyl 6-phosphate; LysW-gamma-L-alpha-aminoadipate 6-semialdehyde; LysW-gamma-L-lysine; (2S,4S)-4-Hydroxy-2,3,4,5-tetrahydrodipicolinate; (2R,3R)-3-Methylornithine; (2R,3R)-3-Methylornithinyl-N6-lysine; (2R,3R)-3-Methylglutamyl-5-semialdehyde-N6-lysine

The pathway described above: Lysine biosynthesis - Bacillus licheniformis ATCC 14580
KEGG pathway bli00300
Class: Metabolism > Amino acid metabolism

[Modules complete in this genome]
Lysine biosynthesis, acetyl-DAP pathway, aspartate => lysine (M00525)

[Related pathways]
Glycolysis / Gluconeogenesis; Citrate cycle (TCA cycle); Alanine, aspartate and glutamate metabolism; Glycine, serine and threonine metabolism; Lysine degradation; Peptidoglycan biosynthesis; Pyruvate metabolism
